A KEGG organism pathway
Organism: Nitrospira moscoviensis (Prokaryotes > Bacteria > Nitrospirota > Nitrospira)
The steps and any description are KEGG's general ones. This genome's genes are matched to them by orthology.

[Reactions]
Palmitoyl-CoA => Hexadecanoic acid. Palmitoyl-CoA + H2O <=> CoA + Hexadecanoic acid (R01274, EC 3.1.2.2, 3.1.2.-). Catalysed by acyl-CoA thioesterase I: tesA (NITMOv2_0265), NITMOv2_1692.
Stearoyl-CoA => Oleoyl-CoA. Stearoyl-CoA + 2 Ferrocytochrome b5 + Oxygen + 2 H+ <=> Oleoyl-CoA + 2 Ferricytochrome b5 + 2 H2O (R02222, EC 1.14.19.1). Catalysed by stearoyl-CoA desaturase (Delta-9 desaturase): desC (NITMOv2_1104), scdA (NITMOv2_1401), NITMOv2_2066.
Palmitoyl-CoA => Palmitoleoyl-CoA. Palmitoyl-CoA + 2 Ferrocytochrome b5 + Oxygen + 2 H+ <=> Palmitoleoyl-CoA + 2 Ferricytochrome b5 + 2 H2O (R12173, EC 1.14.19.1). Catalysed by stearoyl-CoA desaturase (Delta-9 desaturase): desC, scdA, NITMOv2_2066.

Name of this pathway: Biosynthesis of unsaturated fatty acids - Nitrospira moscoviensis
KEGG pathway nmv01040
Class: Metabolism > Lipid metabolism
